Cellular respiration > oxidative phosphorylation > cytochrome c reductase complex > peptidase component MPP heterodimer > subunit alpha
Oryza alta, MapMan bin assignment (PLAZA 5.0)

Identifier: 2.4.3.3.1
Parent bin: Cellular respiration > oxidative phosphorylation > cytochrome c reductase complex > peptidase component MPP heterodimer

Genes assigned to this bin (7):
- GWHGAZTO004949
- GWHGAZTO007107
- GWHGAZTO035798
- GWHGAZTO040832
- GWHGAZTO057280
- GWHGAZTO059421
- GWHGAZTO084736
